Organism: Aegilops tauschii
Source: MapMan bin assignment (PLAZA 5.0)

Genes assigned to this bin (6):
AET2Gv20768500, AET2Gv21144600, AET6Gv20433600, AET6Gv20560400, AET2Gv20744600, AET5Gv20593100

MapMan bin: Phytohormone action > signalling peptides > NCRP (non-cysteine-rich-peptide) category > GLV/RGF/CLEL-peptide activity > RGF-precursor polypeptide
Identifier: 11.10.1.8.1
Parent bin: Phytohormone action > signalling peptides > NCRP (non-cysteine-rich-peptide) category > GLV/RGF/CLEL-peptide activity
